L-methionine biosynthesis via de novo pathway in Flavobacterium hydrocarbonoxydans

Class: Amino-acid biosynthesis. Proteins placed by automatic annotation (unreviewed entries).

Sub-pathway: L-homocysteine from O-succinyl-L-homoserine
Step 1 of 1. Genes: metZ (GON26_20285, A0A6I4NY74)
  O-succinyl-L-homoserine + hydrogen sulfide = L-homocysteine + succinate [RHEA:27826]

Sub-pathway: L-homoserine from L-aspartate
Step 1 of 3: aspartate kinase (EC 2.7.2.4). Genes: GON26_03495 (A0A6I4NGV8)
  L-aspartate + ATP = 4-phospho-L-aspartate + ADP [RHEA:23776]
Step 1 of 3: aspartate kinase (EC 2.7.2.4); homoserine dehydrogenase (EC 1.1.1.3). Genes: thrA (GON26_10740, A0A6I4NUZ5), thrA (GON26_20275, A0A6I4P0F6)
  L-aspartate + ATP = 4-phospho-L-aspartate + ADP [RHEA:23776]
  L-homoserine + NAD(+) = L-aspartate 4-semialdehyde + NADH + H(+) [RHEA:15757]
  L-homoserine + NADP(+) = L-aspartate 4-semialdehyde + NADPH + H(+) [RHEA:15761]
Step 2 of 3: aspartate-semialdehyde dehydrogenase (EC 1.2.1.11). Genes: asd (GON26_15770, A0A6I4NXU2)
  L-aspartate 4-semialdehyde + phosphate + NADP(+) = 4-phospho-L-aspartate + NADPH + H(+) [RHEA:24284]

Sub-pathway: L-methionine from L-homocysteine (MetE route)
Step 1 of 1: 5-methyltetrahydropteroyltriglutamate--homocysteine S-methyltransferase (EC 2.1.1.14). Genes: metE (GON26_15295, A0A6I4NRV9)
  5-methyltetrahydropteroyltri-L-glutamate + L-homocysteine = tetrahydropteroyltri-L-glutamate + L-methionine [RHEA:21196]

Sub-pathway: L-methionine from L-homocysteine (MetH route)
Step 1 of 1: methionine synthase (EC 2.1.1.13). Genes: metH (GON26_20360, A0A6I4P0U0)
  (6S)-5-methyl-5,6,7,8-tetrahydrofolate + L-homocysteine = (6S)-5,6,7,8-tetrahydrofolate + L-methionine [RHEA:11172]
